Organism: Miscanthus sinensis
Source: MapMan bin assignment (PLAZA 5.0)

Genes assigned to this bin (4):
Misin06G053000, Misin05G096800, Misin07G462100, Misin08G257700

MapMan bin: Protein homeostasis > ubiquitin-proteasome system > ubiquitin-fold protein conjugation > RUB/NEDD8 conjugation (neddylation) > RUB ligase E3 activities > RUB ligase E3 protein (RBX1)
Identifier: 19.2.2.3.4.1
Parent bin: Protein homeostasis > ubiquitin-proteasome system > ubiquitin-fold protein conjugation > RUB/NEDD8 conjugation (neddylation) > RUB ligase E3 activities
